Amino Acid Metabolism in Ekhidna lutea DSM 19307
Subsystem of EMBL GEMs Ekhidna lutea DSM 19307, a genome-scale metabolic model of Ekhidna lutea DSM 19307. It holds 6 reactions and 5 genes.
The model file names no subsystems; reactions are grouped by the subsystem or pathway that their identifiers have in BiGG, VMH, KEGG or MetaCyc, so a group may be only a fragment of its pathway.

- L-Alanine + H2O + NAD+ → H+ + NADH + Ammonium + Pyruvate in the cytosol. L-alanine dehydrogenase (EC 1.4.1.1), encoded by WP_089356063.1.
- L-Aspartate 4-semialdehyde + H+ + NADPH + Putrescine → H2O + NADP+ + Carboxyspermidine in the cytosol. Carboxyspermidine dehydrogenase (EC 1.5.1.43), encoded by WP_089357696.1.
- H+ + Carboxyspermidine → CO2 + Spermidine in the cytosol. Carboxynorspermidine decarboxylase (EC 4.1.1.96), encoded by WP_089357698.1.
- L-Glutamate 5-semialdehyde + H2O + NAD+ → L-Glutamate + 2 H+ + NADH in the cytosol. PUTA3 (EC 1.2.1.88), encoded by WP_089356892.1.
- N2-Acetyl-L-ornithine + L-Glutamate ⇌ N-Acetyl-L-glutamate + Ornithine in the cytosol. Ornithine transacetylase (EC 2.3.1.35), encoded by WP_089357466.1.
- L-Homoserine + O-Phospho-L-serine → O-Phospho-L-homoserine + L-Serine in the cytosol. Phosphoserine:homoserine phosphotransferase, no gene assigned.